L-rhamnose degradation in Longibaculum muris

Class: Carbohydrate degradation. Proteins placed by automatic annotation (unreviewed entries).

Sub-pathway: glycerone phosphate from L-rhamnose
Step 1 of 3: L-rhamnose isomerase (EC 5.3.1.14). Genes: rhaA (EDD60_101104, A0A4V6P4B8)
  L-rhamnopyranose = L-rhamnulose [RHEA:23160]
Step 3 of 3: rhamnulose-1-phosphate aldolase (EC 4.1.2.19). Genes: rhaD (EDD60_101105, A0A4R3Z859)
  L-rhamnulose 1-phosphate = (S)-lactaldehyde + dihydroxyacetone phosphate [RHEA:19689]
